Organism: Rhizobium terricola. Proteins placed by automatic annotation (unreviewed entries).

Sub-pathway: XMP from IMP
Step 1 of 1: IMP dehydrogenase (EC 1.1.1.205). Genes: guaB (HHL25_11360, A0A7Y0AWE3)
  IMP + NAD(+) + H2O = XMP + NADH + H(+) [RHEA:11708]

Pathway: XMP biosynthesis via de novo pathway (purine metabolism) in Rhizobium terricola.
